L-proline degradation into L-glutamate in Fusarium sarcochroum

Class: Amino-acid degradation. Proteins placed by automatic annotation (unreviewed entries).

Sub-pathway: L-glutamate from L-proline
Step 2 of 2: L-glutamate gamma-semialdehyde dehydrogenase (EC 1.2.1.88). Genes: FSARC_9728 (A0A8H4TQP1), FSARC_9637 (A0A8H4TQY6), FSARC_2025 (A0A8H4U7C2), FSARC_1681 (A0A8H4U8J1)
  L-glutamate 5-semialdehyde + NAD(+) + H2O = L-glutamate + NADH + 2 H(+) [RHEA:30235]
